Organism: Rhynchosporium graminicola. Proteins placed by automatic annotation (unreviewed entries).

Sub-pathway: L-arginine from L-ornithine and carbamoyl phosphate
Step 3 of 3: argininosuccinate lyase (EC 4.3.2.1). Genes: RCO7_05065 (A0A1E1KDI4)
  2-(N(omega)-L-arginino)succinate = fumarate + L-arginine [RHEA:24020]

Sub-pathway: N(2)-acetyl-L-ornithine from L-glutamate
Step 1 of 4: amino-acid N-acetyltransferase (EC 2.3.1.1). Genes: RCO7_07559 (A0A1E1L2K7)
  L-glutamate + acetyl-CoA = N-acetyl-L-glutamate + CoA + H(+) [RHEA:24292]
Step 1 of 4: amino-acid N-acetyltransferase (EC 2.3.1.1); glutamate N-acetyltransferase (EC 2.3.1.35). Genes: RCO7_05194 (A0A1E1L8L0)
  L-glutamate + acetyl-CoA = N-acetyl-L-glutamate + CoA + H(+) [RHEA:24292]
  N(2)-acetyl-L-ornithine + L-glutamate = N-acetyl-L-glutamate + L-ornithine [RHEA:15349]

Not placed at a step:
Other members. Genes: RCO7_06457 (A0A1E1KL63), RCO7_03268 (A0A1E1L6P9), RCO7_07212 (A0A1E1L8D3)

Pathway: L-arginine biosynthesis (amino-acid biosynthesis) in Rhynchosporium graminicola.
